O-Antigen repeat unit biosynthesis - Nostoc edaphicum
KEGG pathway ned00542
Organism: Nostoc edaphicum (Prokaryotes > Bacteria > Cyanobacteriota > Nostoc)
Derived from the reference map by orthology, which does not show that the pathway is active here.
Class: Metabolism > Glycan biosynthesis and metabolism

O-antigen is a repetitive glycan polymer synthesized as the most variable part in the lipopolysaccharide (LPS) biosynthesis (map00541). Structural diversity of O-antigen repeat units results from genetic diversity as summarized here for completely sequenced Escherichia coli genomes, many of which are for pathogenic strains.

Genes:
- HUN01_13070: undecaprenyl/decaprenyl-phosphate alpha-N-acetylglucosaminyl 1-phosphate transferase [K02851; EC 2.7.8.33, 2.7.8.35]
